A KEGG organism pathway
Organism: Aciduliprofundum boonei (Prokaryotes > Archaea > Thermoplasmatota > Aciduliprofundum)
Derived from the reference map by orthology, which does not show that the pathway is active here.

Reactions:
* Chloroacetic acid => Glycolate. Chloroacetic acid + H2O <=> Glycolate + Hydrochloric acid (R05287, EC 3.8.1.2). Catalysed by 2-haloacid dehalogenase: Aboo_0736.
* trans-3-Chloro-2-propene-1-ol => trans-3-Chloroallyl aldehyde. trans-3-Chloro-2-propene-1-ol + NAD+ <=> trans-3-Chloroallyl aldehyde + NADH + H+ (R05233, EC 1.1.1.1). Catalysed by alcohol dehydrogenase, propanol-preferring: Aboo_0352.
* cis-3-Chloro-2-propene-1-ol => cis-3-Chloroallyl aldehyde. cis-3-Chloro-2-propene-1-ol + NAD+ <=> cis-3-Chloroallyl aldehyde + NADH + H+ (R05234, EC 1.1.1.1). Catalysed by alcohol dehydrogenase, propanol-preferring: Aboo_0352.

Name of this pathway: Chloroalkane and chloroalkene degradation - Aciduliprofundum boonei
KEGG pathway abi00625
Class: Metabolism > Xenobiotics biodegradation and metabolism
